# Carbohydrate metabolism > sucrose metabolism > degradation > hexokinase

Organism: Brassica oleracea
Source: MapMan bin assignment (PLAZA 5.0)

Genes assigned to this bin (10):
BolC1t00133H, BolC1t02585H, BolC3t20142H, BolC3t21283H, BolC5t32096H, BolC5t33172H, BolC6t35349H, BolC6t35675H, BolC7t40590H, BolC9t54399H

Identifier: 3.1.4.3
Parent bin: Carbohydrate metabolism > sucrose metabolism > degradation
